# Toll-like receptor signaling pathway - Dalotia coriaria (greenhouse rove beetle)
KEGG pathway dcor04620
Organism: Dalotia coriaria (greenhouse rove beetle) (Eukaryotes > Animals > Insects > Coleoptera)
The steps and any description are KEGG's general ones. This genome's genes are matched to them by orthology.
Only part of this genome's gene assignments is listed here.
Class: Organismal Systems > Immune system

Specific families of pattern recognition receptors are responsible for detecting microbial pathogens and generating innate immune responses. Toll-like receptors (TLRs) are membrane-bound receptors identified as homologs of Toll in Drosophila. Mammalian TLRs are expressed on innate immune cells, such as macrophages and dendritic cells, and respond to the membrane components of Gram-positive or Gram-negative bacteria. Pathogen recognition by TLRs provokes rapid activation of innate immunity by inducing production of proinflammatory cytokines and upregulation of costimulatory molecules. TLR signaling pathways are separated into two groups: a MyD88-dependent pathway that leads to the production of proinflammatory cytokines with quick activation of NF-{kappa}B and MAPK, and a MyD88-independent pathway associated with the induction of IFN-beta and IFN-inducible genes, and maturation of dendritic cells with slow activation of NF-{kappa}B and MAPK.

## Interactions and regulation (reference wiring, genes placed by orthology)
Key: -> activation, -| inhibition, => induced expression, =| repressed expression, --- binding, -+- dissociation, ..> indirect effect, -/- lost interaction, ... state change.
135791243 [MAP2K4]/135790224 [MAP2K7] phosphorylates bsk
Dsor1 phosphorylates rl

## Genes
Dsor1 (135797652): (RefSeq) dual specificity mitogen-activated protein kinase kinase dSOR1 [K04368; EC 2.7.12.2]
rl (135803800): (RefSeq) mitogen-activated protein kinase 1 [K04371; EC 2.7.11.24]
135791000: ras-related C3 botulinum toxin substrate 1-like [K04392]
135791405: ras-related C3 botulinum toxin substrate 1-like [K04392]
135794336: ras-related protein Rac1 [K04392]
135791243: mitogen-activated protein kinase kinase 4 [K04430; EC 2.7.12.2]
135790224: mitogen-activated protein kinase kinase 7 [K04431; EC 2.7.12.2]
bsk (135796943): (RefSeq) stress-activated protein kinase JNK isoform X1 [K04440; EC 2.7.11.24]
135797661: p38 MAP kinase [K04441; EC 2.7.11.24]
